Organism: Petunia axillaris
Source: MapMan bin assignment (PLAZA 5.0)

Genes assigned to this bin (2):
- Peaxi162Scf00300g00123
- Peaxi162Scf00300g00119

MapMan bin: Solute transport > porins > outer membrane porin (OEP23)
Identifier: 24.4.3
Parent bin: Solute transport > porins
